Clusters of the STRING functional association network
Organism: Mesotoga prima MesG1.Ag.4.2

RNA polymerase, and Helicase/UvrB, N-terminal: rpoA, AFK06447.1, AFK06893.1, AFK07220.1, AFK07292.1
Mostly uncharacterized, incl. Sulfur relay system, and Cyclase activity: nfi, AFK06431.1, AFK06432.1, AFK06433.1, AFK06434.1, AFK06435.1, AFK06438.1, AFK06439.1, ligA, AFK06443.1, AFK06444.1, AFK06445.1, AFK07528.1, AFK07529.1, AFK07530.1, AFK07531.1, AFK07532.1, AFK07533.1, AFK07534.1
Mostly uncharacterized, incl. DNA ligase activity, and 3-5-exoribonuclease activity: nfi, AFK06431.1, AFK06432.1, AFK06433.1, AFK06434.1, AFK06435.1, AFK06438.1, AFK06439.1, ligA, AFK06444.1, AFK06445.1
Transmembrane: AFK06431.1, AFK06432.1, AFK06433.1, AFK06434.1, AFK06435.1
Mixed, incl. DNA ligase activity, and 3-5-exoribonuclease activity: AFK06438.1, AFK06439.1, ligA, AFK06444.1, AFK06445.1
Mixed, incl. Sulfur relay system, and Cyclase activity: AFK06443.1, AFK07528.1, AFK07529.1, AFK07530.1, AFK07531.1, AFK07532.1, AFK07533.1, AFK07534.1
Mixed, incl. Folate biosynthesis, and Coenzyme A biosynthesis: coaD, AFK05942.1, folE2, AFK06282.1, AFK06283.1, AFK06284.1, AFK06285.1, AFK06286.1, coaX, AFK06530.1, AFK07523.1, AFK07581.1, AFK07582.1, AFK07583.1, AFK07584.1, AFK07585.1, AFK07586.1, AFK07587.1
Mixed, incl. Folate biosynthesis, and FecCD transport family: folE2, AFK06285.1, AFK06530.1, AFK07523.1, AFK07581.1, AFK07582.1, AFK07583.1, AFK07584.1, AFK07585.1, AFK07586.1, AFK07587.1
Mixed, incl. FecCD transport family, and Iron-type alcohol dehydrogenase-like: AFK07582.1, AFK07583.1, AFK07584.1, AFK07585.1, AFK07587.1
Folate biosynthesis: folE2, AFK06285.1, AFK06530.1, AFK07523.1, AFK07586.1
Coenzyme A biosynthesis, and Radical SAM, alpha/beta horseshoe: coaD, AFK05942.1, AFK06282.1, AFK06283.1, AFK06284.1, AFK06286.1, coaX
Mixed, incl. Amino sugar and nucleotide sugar metabolism, and Glycosyl transferases group 1: AFK05788.1, AFK06140.1, AFK06171.1, AFK06376.1, AFK06650.1, AFK06707.1, AFK06737.1, AFK06801.1, AFK06805.1, AFK06866.1, gmd, AFK06868.1, fcl, AFK06871.1, AFK06872.1, AFK06873.1, AFK06875.1, AFK06876.1, AFK06877.1, AFK06878.1, AFK06879.1, AFK06880.1, AFK06881.1, AFK06917.1, AFK06918.1, AFK07099.1, AFK07100.1, AFK07101.1, htpX, AFK07199.1, AFK07200.1, AFK07201.1, AFK07202.1, AFK07203.1, AFK07204.1, AFK07205.1, AFK07222.1, AFK07223.1, AFK07224.1, AFK07561.1, AFK07653.1, AFK07654.1, AFK07655.1, AFK07656.1, AFK07657.1, AFK07658.1, AFK07749.1, AFK08030.1, AFK08301.1, AFK08308.1
Mixed, incl. O-Antigen nucleotide sugar biosynthesis, and Glycosyl transferases group 1: AFK05788.1, AFK06171.1, AFK06707.1, AFK06801.1, AFK06866.1, gmd, AFK06868.1, fcl, AFK06871.1, AFK06872.1, AFK06873.1, AFK06875.1, AFK06876.1, AFK06877.1, AFK06878.1, AFK06879.1, AFK06880.1, AFK06881.1, AFK06917.1, AFK06918.1, AFK07099.1, AFK07100.1, AFK07101.1, AFK07222.1, AFK07223.1, AFK07224.1, AFK07561.1, AFK07653.1, AFK07654.1, AFK07655.1, AFK07656.1, AFK07657.1, AFK07658.1, AFK07749.1, AFK08030.1, AFK08301.1, AFK08308.1
Mixed, incl. O-Antigen nucleotide sugar biosynthesis, and Oxidoreductase family, NAD-binding Rossmann fold: AFK05788.1, AFK06171.1, AFK06801.1, AFK06866.1, gmd, AFK06868.1, fcl, AFK06871.1, AFK06872.1, AFK06873.1, AFK06875.1, AFK06876.1, AFK06877.1, AFK06878.1, AFK06879.1, AFK06880.1, AFK06881.1, AFK06917.1, AFK06918.1, AFK07099.1, AFK07100.1, AFK07101.1, AFK07653.1, AFK07654.1, AFK07655.1, AFK07656.1, AFK07657.1, AFK07658.1, AFK07749.1
Mixed, incl. O-Antigen nucleotide sugar biosynthesis, and Nucleotide-diphospho-sugar transferases: AFK05788.1, AFK06171.1, AFK06801.1, AFK06866.1, gmd, AFK06868.1, fcl, AFK06871.1, AFK06872.1, AFK06873.1, AFK06875.1, AFK06876.1, AFK06877.1, AFK06878.1, AFK06879.1, AFK06880.1, AFK06881.1, AFK07653.1, AFK07654.1, AFK07655.1, AFK07656.1, AFK07657.1, AFK07658.1, AFK07749.1
Mixed, incl. Polysaccharide biosynthetic process, and Glycosyltransferase 2-like: AFK05788.1, AFK06171.1, AFK06871.1, AFK06872.1, AFK06873.1, AFK06875.1, AFK06876.1, AFK06877.1, AFK06878.1, AFK06879.1, AFK06880.1, AFK06881.1, AFK07653.1, AFK07654.1, AFK07655.1, AFK07656.1, AFK07657.1, AFK07658.1
Mixed, incl. Beta-eliminating lyase, and Glycosyl transferase family 2: AFK06875.1, AFK06876.1, AFK06877.1, AFK06879.1, AFK06880.1, AFK06881.1
Mixed, incl. Response to UV, and Glycosyl transferase family 4: AFK07653.1, AFK07654.1, AFK07655.1, AFK07656.1, AFK07657.1
MobA-like NTP transferase domain, and NAD dependent epimerase/dehydratase family: AFK06801.1, AFK06866.1, gmd, AFK06868.1, fcl, AFK07749.1
Oxidoreductase family, NAD-binding Rossmann fold, and tRNA (Uracil-5-)-methyltransferase: AFK06917.1, AFK06918.1, AFK07099.1, AFK07100.1, AFK07101.1
Mixed, incl. Glycosyl transferases group 1, and Sulfatase: AFK06707.1, AFK07222.1, AFK07223.1, AFK07224.1, AFK07561.1, AFK08030.1, AFK08301.1, AFK08308.1
Mixed, incl. Galactose metabolic process, and MamQ/LemA: AFK06376.1, AFK06737.1, htpX, AFK07199.1, AFK07200.1, AFK07201.1, AFK07202.1, AFK07203.1, AFK07204.1, AFK07205.1
Galactose metabolic process, and Transsulfuration: AFK06376.1, AFK06737.1, AFK07203.1, AFK07204.1, AFK07205.1
Mixed, incl. MamQ/LemA, and Peptidase M48: htpX, AFK07199.1, AFK07200.1, AFK07201.1, AFK07202.1
Mixed, incl. Aromatic compound catabolic process, and Arginine metabolic process: AFK05989.1, AFK05990.1, AFK05992.1, AFK06208.1, AFK06209.1, AFK06636.1, AFK06637.1, AFK06638.1, AFK06639.1, AFK06640.1, AFK06641.1, AFK06642.1, AFK06643.1, AFK06644.1, AFK06645.1, AFK06646.1, AFK06647.1, AFK07005.1, AFK07006.1, AFK07007.1, AFK07008.1, AFK07009.1, AFK07010.1, AFK07011.1, AFK07012.1, AFK07013.1, AFK07014.1, AFK07357.1, AFK07898.1, AFK08292.1, AFK08293.1, ade, AFK08296.1
Mixed, incl. Aromatic compound catabolic process, and Tricarboxylic acid cycle: AFK06208.1, AFK06209.1, AFK06636.1, AFK06637.1, AFK06638.1, AFK06639.1, AFK06640.1, AFK06641.1, AFK06642.1, AFK06643.1, AFK06644.1, AFK06645.1, AFK06646.1, AFK06647.1, AFK07005.1, AFK07006.1, AFK07007.1, AFK07008.1, AFK07009.1, AFK07010.1, AFK07011.1, AFK07012.1, AFK07013.1, AFK07014.1, AFK08292.1, AFK08293.1, ade, AFK08296.1
Mixed, incl. Aromatic compound catabolic process, and Tricarboxylic acid cycle: AFK06636.1, AFK06637.1, AFK06638.1, AFK06639.1, AFK06640.1, AFK06641.1, AFK06642.1, AFK06643.1, AFK06644.1, AFK06645.1, AFK06646.1, AFK06647.1, AFK07005.1, AFK07006.1, AFK07007.1, AFK07008.1, AFK07009.1, AFK07010.1, AFK07011.1, AFK07012.1, AFK07013.1, AFK07014.1, AFK08296.1
Mixed, incl. [2Fe-2S]-binding, and Aldehyde oxidase/xanthine dehydrogenase: AFK06636.1, AFK06637.1, AFK06638.1, AFK06639.1, AFK06640.1, AFK06641.1, AFK06642.1, AFK06643.1, AFK06644.1, AFK06645.1, AFK06646.1, AFK06647.1, AFK07005.1, AFK07006.1, AFK07007.1, AFK08296.1
Mixed, incl. [2Fe-2S]-binding, and Aldehyde oxidase/xanthine dehydrogenase: AFK06636.1, AFK06637.1, AFK06638.1, AFK06639.1, AFK06640.1, AFK06641.1, AFK08296.1
Amidohydrolase family, and Amino acid binding: AFK06643.1, AFK06644.1, AFK06645.1, AFK06646.1, AFK06647.1
Mixed, incl. Tricarboxylic acid cycle, and Putative cyclase: AFK07008.1, AFK07009.1, AFK07011.1, AFK07012.1, AFK07013.1, AFK07014.1
Bacterial secretion system: ftsY, ffh, AFK06046.1, secA, secY, secE, yidC, AFK07836.1, secD, secF
Arginine metabolic process, and tRNA 3-end processing: AFK05989.1, AFK05990.1, AFK05992.1, AFK07357.1, AFK07898.1
Mixed, incl. Acylphosphatase, and Histidinol-phosphatase activity: ackA, AFK06482.1, AFK06483.1, AFK06484.1, AFK06485.1, AFK06486.1, AFK06489.1, AFK06490.1, AFK06492.1, AFK06493.1, AFK06494.1, AFK06495.1, AFK06496.1, AFK06497.1, AFK06498.1, AFK07214.1, AFK08029.1
Mixed, incl. Acylphosphatase, and Taurine and hypotaurine metabolism: ackA, AFK06490.1, AFK06492.1, AFK06493.1, AFK06494.1, AFK06495.1, AFK06496.1, AFK06497.1, AFK06498.1, AFK07214.1, AFK08029.1
Mixed, incl. AAA domain, and 50S ribosome-binding GTPase: AFK06492.1, AFK06493.1, AFK06494.1, AFK06495.1, AFK06497.1, AFK06498.1
Protein transport: AFK06046.1, secA, secY, secE, yidC
Mixed, incl. Histidinol-phosphatase activity, and DNA integration: AFK06482.1, AFK06483.1, AFK06484.1, AFK06485.1, AFK06486.1, AFK06489.1
Mixed, incl. Detoxification, and Electron transport: AFK05803.1, AFK05804.1, AFK05825.1, AFK05897.1, AFK05898.1, AFK05899.1, AFK06139.1, AFK06660.1, AFK06661.1, AFK06662.1, AFK06663.1, AFK06664.1, AFK06665.1, AFK06682.1, AFK06683.1, AFK06724.1, AFK06733.1, AFK06734.1, AFK06782.1, AFK06783.1, AFK07226.1, AFK07227.1, AFK07600.1, AFK07661.1, AFK07702.1, AFK07703.1, AFK08011.1, AFK08012.1, AFK08016.1, AFK08017.1, AFK08241.1, mntP
Mixed, incl. Iron ion binding, and Rubredoxin-oxygen oxidoreductase: AFK05803.1, AFK05804.1, AFK05825.1, AFK06139.1, AFK06682.1, AFK06683.1, AFK06724.1, AFK06782.1, AFK06783.1, AFK07600.1, AFK07702.1, AFK08011.1, AFK08012.1, AFK08016.1, AFK08017.1, AFK08241.1, mntP
